# Cell wall organisation > cellulose > cellulose synthase complex (CSC) > CSC trafficking

Organism: Cenchrus purpureus
Source: MapMan bin assignment (PLAZA 5.0)

Cell wall organisation > cellulose > cellulose synthase complex (CSC) > CSC trafficking > regulatory protein (SHOU4) (5):
- GWHGAORA021528
- GWHGAORA036159
- GWHGAORA012587
- GWHGAORA012605
- GWHGAORA063001

Cell wall organisation > cellulose > cellulose synthase complex (CSC) > CSC trafficking > regulatory protein (PATROL1) (1):
- GWHGAORA007535

Identifier: 21.1.1.3
Parent bin: Cell wall organisation > cellulose > cellulose synthase complex (CSC)
Child terms with annotated genes: Cell wall organisation > cellulose > cellulose synthase complex (CSC) > CSC trafficking > regulatory protein (SHOU4) (5); Cell wall organisation > cellulose > cellulose synthase complex (CSC) > CSC trafficking > regulatory protein (PATROL1) (1)
